Transport, extracellular in Corynebacterium freiburgense DSM 45254
Subsystem of EMBL GEMs Corynebacterium freiburgense DSM 45254, a genome-scale metabolic model of Corynebacterium freiburgense DSM 45254. It holds 39 reactions and 25 genes.
The model file names no subsystems; reactions are grouped by the subsystem or pathway that their identifiers have in BiGG, VMH, KEGG or MetaCyc, so a group may be only a fragment of its pathway.

1. 4 aminobutyrate reversible transport in via proton symport (ABUTt2r)
   4-Aminobutanoate [extracellular space] + H+ [extracellular space] <-> 4-Aminobutanoate [cytosol] + H+ [cytosol]
   Genes: WP_051256080.1

2. Acetaldehyde reversible transport (ACALDt)
   Acetaldehyde [extracellular space] <-> Acetaldehyde [cytosol]
   Genes: none (spontaneous)

3. N-acetyl-D-mannosamine transport via PTS (ACMANApts)
   Phosphoenolpyruvate [cytosol] + N-Acetyl-D-mannosamine [extracellular space] -> N-Acetyl-D-mannosamine 6-phosphate [cytosol] + Pyruvate [cytosol]

4. L alanine reversible transport via proton symport (ALAt2r)
   L-Alanine [extracellular space] + H+ [extracellular space] <-> L-Alanine [cytosol] + H+ [cytosol]
   Genes: WP_027011993.1 or WP_027013580.1 or WP_051255872.1

5. Alanine-Sodium symporter (ALAt4)
   L-Alanine [extracellular space] + Sodium [extracellular space] -> L-Alanine [cytosol] + Sodium [cytosol]
   Genes: WP_027013580.1

6. L arganine reversible transport via proton symport (ARGt2r)
   L-Arginine [extracellular space] + H+ [extracellular space] -> L-Arginine [cytosol] + H+ [cytosol]
   Genes: WP_051255772.1

7. L-asparate transport via proton symport (3 H) (ASPt2_3)
   L-Aspartate [extracellular space] + 3 H+ [extracellular space] -> L-Aspartate [cytosol] + 3 H+ [cytosol]
   Genes: WP_027012479.1

8. Choline transport via proton symport (CHLt2)
   Choline [extracellular space] + H+ [extracellular space] <-> Choline [cytosol] + H+ [cytosol]
   Genes: WP_051255788.1

9. CO2 transporter via diffusion (CO2t)
   CO2 [extracellular space] <-> CO2 [cytosol]
   Genes: none (spontaneous)

10. Deoxycytidine transport in via proton symport (DCYTt2)
   Deoxycytidine [extracellular space] + H+ [extracellular space] -> Deoxycytidine [cytosol] + H+ [cytosol]
   Genes: WP_027011753.1

11. D lactate transport via proton symport (D_LACt2)
   H+ [extracellular space] + D-Lactate [extracellular space] <-> H+ [cytosol] + D-Lactate [cytosol]
   Genes: WP_027013389.1

12. Deoxyribose transport via ABC system (DRIBabc)
   ATP [cytosol] + H2O [cytosol] + Deoxyribose [extracellular space] -> ADP [cytosol] + H+ [cytosol] + Phosphate [cytosol] + Deoxyribose [cytosol]
   Genes: WP_027011942.1 and WP_027011946.1 and WP_027013259.1 and WP_084170700.1

13. Fumarate transport via proton symport (3 H) (FUMt2_3)
   Fumarate [extracellular space] + 3 H+ [extracellular space] -> Fumarate [cytosol] + 3 H+ [cytosol]
   Genes: WP_027012479.1

14. Glyceraldehyde facilitated diffusion (GLYALDt)
   D-Glyceraldehyde [extracellular space] <-> D-Glyceraldehyde [cytosol]
   Genes: WP_027012911.1

15. Glycolate transport via proton symport, reversible (GLYCLTt2r)
   Glycolate [extracellular space] + H+ [extracellular space] <-> Glycolate [cytosol] + H+ [cytosol]
   Genes: WP_027013389.1

16. Glycerol transport via channel (GLYCt)
   Glycerol [cytosol] <-> Glycerol [extracellular space]
   Genes: WP_027012911.1

17. Glycine reversible transport via proton symport (GLYt2r)
   Glycine [extracellular space] + H+ [extracellular space] <-> Glycine [cytosol] + H+ [cytosol]
   Genes: WP_027013580.1

18. Guanine reversible transport via proton symport (GUAt2r)
   Guanine [extracellular space] + H+ [extracellular space] -> Guanine [cytosol] + H+ [cytosol]
   Genes: WP_027013088.1

19. H2O transport via diffusion (H2Ot)
   H2O [extracellular space] <-> H2O [cytosol]
   Genes: none (spontaneous)

20. H2St
   Hydrogen sulfide [extracellular space] <-> Hydrogen sulfide [cytosol]
   Genes: none (spontaneous)

21. Hypoxanthine reversible transport via proton symport (HXANt2r)
   H+ [extracellular space] + Hypoxanthine [extracellular space] -> H+ [cytosol] + Hypoxanthine [cytosol]
   Genes: WP_027013088.1

22. Lactose transport via proton symport (LCTSt)
   H+ [extracellular space] + Lactose [extracellular space] <-> H+ [cytosol] + Lactose [cytosol]

23. L lactate reversible transport via proton symport (L_LACt2r)
   H+ [extracellular space] + L-Lactate [extracellular space] <-> H+ [cytosol] + L-Lactate [cytosol]
   Genes: WP_027013389.1

24. Malate transport via proton symport (3 H) (MALt2_3)
   3 H+ [extracellular space] + L-Malate [extracellular space] -> 3 H+ [cytosol] + L-Malate [cytosol]
   Genes: WP_027012479.1

25. Sodium proton antiporter  HNA is 11 (NAt3_1)
   Sodium [cytosol] + H+ [extracellular space] -> H+ [cytosol] + Sodium [extracellular space]
   Genes: WP_027011491.1 or WP_027013007.1 or WP_027013008.1 or WP_051256001.1 or WP_084170792.1

26. Sodium proton antiporter (H:NA is 1.5) (NAt3_15)
   2 Sodium [cytosol] + 3 H+ [extracellular space] -> 3 H+ [cytosol] + 2 Sodium [extracellular space]
   Genes: WP_027012755.1

27. Ammonia reversible transport (NH4t)
   Ammonium [extracellular space] <-> Ammonium [cytosol]
   Genes: none (spontaneous)

28. NMN permease (NMNP)
   NMN [extracellular space] -> NMN [cytosol]
   Genes: WP_027013190.1

29. NO transport (diffusion) (NOt)
   Nitric oxide [extracellular space] <-> Nitric oxide [cytosol]

30. O2 transport  diffusion (O2t)
   O2 [extracellular space] <-> O2 [cytosol]
   Genes: none (spontaneous)

31. Phosphate reversible transport via symport (PIt2r)
   H+ [extracellular space] + Phosphate [extracellular space] <-> H+ [cytosol] + Phosphate [cytosol]
   Genes: WP_027011615.1

32. Pantothenate reversible transport via proton symport (PNTOt2)
   H+ [extracellular space] + (R)-Pantothenate [extracellular space] <-> H+ [cytosol] + (R)-Pantothenate [cytosol]
   Genes: WP_027013109.1

33. L proline reversible transport via proton symport (PROt2r)
   H+ [extracellular space] + L-Proline [extracellular space] <-> H+ [cytosol] + L-Proline [cytosol]
   Genes: WP_027013323.1

34. Na+/Proline-L symporter (PROt4)
   Sodium [extracellular space] + L-Proline [extracellular space] -> Sodium [cytosol] + L-Proline [cytosol]
   Genes: WP_027013323.1

35. Putrescine transport in via proton symport, reversible (PTRCt2)
   H+ [extracellular space] + Putrescine [extracellular space] -> H+ [cytosol] + Putrescine [cytosol]

36. Spermidine transport out via proton antiport (SPMDt3)
   Spermidine [cytosol] + H+ [extracellular space] -> H+ [cytosol] + Spermidine [extracellular space]

37. Succintate transport via proton symport (3 H) (SUCCt2_3)
   3 H+ [extracellular space] + Succinate [extracellular space] -> 3 H+ [cytosol] + Succinate [cytosol]
   Genes: WP_027012479.1

38. Urea transport via facilitate diffusion (UREAt)
   Urea [extracellular space] <-> Urea [cytosol]
   Genes: WP_027012911.1

39. Uridine transport in via proton symport (URIt2)
   H+ [extracellular space] + Uridine [extracellular space] -> H+ [cytosol] + Uridine [cytosol]
   Genes: WP_027011753.1